A KEGG organism pathway
Organism: Andrographis paniculata (Eukaryotes > Plants > Eudicots > Acanthus family)
Derived from the reference map by orthology, which does not show that the pathway is active here.

Genes:
* 127254304: DNA polymerase I B, chloroplastic/mitochondrial-like [K02335; EC 2.7.7.7]
* 127239533: RING-box protein 1a-like [K03868; EC 2.3.2.32]
* 127264161: RING-box protein 1a [K03868; EC 2.3.2.32]
* 127253425: LOW QUALITY PROTEIN: cullin-4-like [K10609]
* 127254593: cullin-4 [K10609]
* 127249471: DNA damage-binding protein 1-like [K10610]
* 127253164: DNA damage-binding protein 1 [K10610]
* 127251994: protein DAMAGED DNA-BINDING 2 [K10140]
* 127258300: DNA repair protein RAD4 [K10838]
* 127240727: ubiquitin receptor RAD23c-like [K10839]
* 127243670: ubiquitin receptor RAD23b-like isoform X1 [K10839]
* 127260913: ubiquitin receptor RAD23d-like [K10839]
* 127263842: ubiquitin receptor RAD23c-like [K10839]
* 127265157: WD repeat-containing protein ATCSA-1-like [K10570]
* 127259407: protein CHROMATIN REMODELING 8 [K10841]
* 127261727: UV-stimulated scaffold protein [K23720]
* 127252350: DNA-directed RNA polymerase II subunit RPB1 [K03006; EC 2.7.7.6]
* 127247374: DNA-directed RNA polymerase II subunit RPB2-like [K03010; EC 2.7.7.6]
* 127253158: DNA-directed RNA polymerase II subunit RPB2 [K03010; EC 2.7.7.6]
* 127260835: DNA-directed RNA polymerases II, IV and V subunit 3-like [K03011]
* 127244392: DNA-directed RNA polymerase II subunit 4 [K03012]
* 127247210: DNA-directed RNA polymerases IV and V subunit 4-like [K03012]
* 127256684: DNA-directed RNA polymerases II and IV subunit 5A-like [K03013]
* 127257198: DNA-directed RNA polymerases II and IV subunit 5A-like [K03013]
* 127264831: DNA-directed RNA polymerase V subunit 5A-like [K03013]
* 127266315: DNA-directed RNA polymerases II, IV and V subunit 6A-like [K03014]
* 127246151: DNA-directed RNA polymerase II subunit RPB7 [K03015]
* 127260524: DNA-directed RNA polymerases II, IV and V subunit 8B-like [K03016]
* 127265807: DNA-directed RNA polymerases II and V subunit 8A-like [K03016]
* 127243851: DNA-directed RNA polymerases II, IV and V subunit 9A [K03017]
* 127246427: DNA-directed RNA polymerases I, II, and III subunit RPABC5 [K03007]
* 127252220: DNA-directed RNA polymerases II, IV and V subunit 12 [K03009]
* 127241797: DNA-directed RNA polymerases II, IV and V subunit 11 [K03008]
* 127243317: cyclin-dependent kinase D-3-like isoform X1 [K02202; EC 2.7.11.22, 2.7.11.23]
* 127246457: uncharacterized protein LOC127246457 isoform X1 [K10842]
* 127253770: cyclin-H1-1 isoform X1 [K06634]
* 127265631: general transcription and DNA repair factor IIH helicase subunit XPB1 [K10843; EC 5.6.2.4]
* 127244938: general transcription and DNA repair factor IIH helicase subunit XPD isoform X1 [K10844; EC 5.6.2.3]
* 127240124: general transcription and DNA repair factor IIH subunit TFB5 [K10845]
* 127239441: general transcription and DNA repair factor IIH subunit TFB1-1-like isoform X1 [K03141]
* 127253145: general transcription and DNA repair factor IIH subunit TFB1-1-like [K03141]
* 127245127: general transcription factor IIH subunit 2 [K03142]
* 127253024: general transcription and DNA repair factor IIH subunit TFB4 [K03143]
* 127241966: general transcription and DNA repair factor IIH subunit TFB2 [K03144]
* 127257905: DNA repair protein UVH3 isoform X1 [K10846]
* 127241010: replication protein
* 127251682: replication protein
* 127255519: replication protein
* 127263039: replication protein
* 127263556: replication protein
* 127265573: replication protein
* 127264954: replication protein [K10740]
* 127243404: DNA repair endonuclease UVH1 isoform X1 [K10848; EC 3.1.-.-]
* 127241164: DNA excision repair protein ERCC-1 [K10849]
* 127248381: DNA polymerase delta catalytic subunit [K02327; EC 2.7.7.7]
* 127260062: DNA polymerase delta small subunit isoform X1 [K02328]
* 127248133: uncharacterized protein LOC127248133 [K03504]
* 127251199: uncharacterized protein LOC127251199 [K03505]
* 127244439: DNA polymerase epsilon catalytic subunit A-like [K02324; EC 2.7.7.7]
* 127255248: DNA polymerase epsilon subunit [K02325; EC 2.7.7.7]
* 127239401: DNA polymerase II subunit B4-like isoform X1 [K02326; EC 2.7.7.7]
* 127253490: DNA polymerase II subunit B4-like [K02326; EC 2.7.7.7]
* 127239285: proliferating cell nuclear antigen-like [K04802]
* 127253512: proliferating cell nuclear antigen [K04802]
* 127253669: replication factor [K10754]

The pathway described above: Nucleotide excision repair - Andrographis paniculata
KEGG pathway apan03420
Class: Genetic Information Processing > Replication and repair
